MapMan bin: Cell cycle > organelle machineries > DNA replication > DNA polymerase POP
Species: Arabidopsis thaliana
Database: MapMan bin assignment (Mercator4 X4, Ensembl Plants 39)
Identifier: 13.5.1.1
Parent bin: Cell cycle > organelle machineries > DNA replication

Genes assigned to this bin (2):
- POLGAMMA2 (polymerase gamma 2)
- POLGAMMA1 (polymerase gamma 1)
